CDP-diacylglycerol biosynthesis in Jannaschia aquimarina

Class: Phospholipid metabolism. Proteins placed by automatic annotation (unreviewed entries).

Sub-pathway: CDP-diacylglycerol from sn-glycerol 3-phosphate
Step 1 of 3: glycerol-3-phosphate 1-O-acyltransferase (EC 2.3.1.15). Genes: plsB (jaqu_05390, A0A0D1DCD2)
  sn-glycerol 3-phosphate + an acyl-CoA = a 1-acyl-sn-glycero-3-phosphate + CoA [RHEA:15325]
Step 3 of 3: phosphatidate cytidylyltransferase (EC 2.7.7.41). Genes: cdsA_2 (jaqu_22660, A0A0D1EGE3)
  a 1,2-diacyl-sn-glycero-3-phosphate + CTP + H(+) = a CDP-1,2-diacyl-sn-glycerol + diphosphate [RHEA:16229]
